Organism: Fragaria vesca
Source: MapMan bin assignment (PLAZA 5.0)

Component LUX (1):
FvH4_3g36890

Component ELF3 (2):
FvH4_6g32780, FvH4_2g32300

Component ELF4 (3):
FvH4_1g08320, FvH4_6g34620, FvH4_7g24450

MapMan bin: Multi-process regulation > circadian clock system > evening element regulation > Evening Complex (EC)
Identifier: 27.1.6.3
Parent bin: Multi-process regulation > circadian clock system > evening element regulation
Child terms with annotated genes: Multi-process regulation > circadian clock system > evening element regulation > Evening Complex (EC) > component LUX (1); Multi-process regulation > circadian clock system > evening element regulation > Evening Complex (EC) > component ELF3 (2); Multi-process regulation > circadian clock system > evening element regulation > Evening Complex (EC) > component ELF4 (3)
